A KEGG organism pathway
Organism: Geospiza fortis (medium ground-finch) (Eukaryotes > Animals > Birds > Passeriformes)
The steps and any description are KEGG's general ones. This genome's genes are matched to them by orthology.

## Interactions and regulation (reference wiring, genes placed by orthology)
  Key: -> activation, -| inhibition, => induced expression, =| repressed expression, --- binding, -+- dissociation, ..> indirect effect, -/- lost interaction, ... state change.
  EGF -> EGFR
  EGFR -> PLCG1/PLCG2/102038983 [PLCG1]; STAT5B; CRKL/CRK; SHC1 group (SHC1, SHC2, SHC3, SHC4) (phosphorylation)
  EGFR -> SRC; GRB2
  PLCG1/PLCG2/102038983 [PLCG1] is linked to CAMK2D group (CAMK2D, CAMK2G, CAMK2A, CAMK2B) via D-myo-Inositol 1,4,5-trisphosphate
  PLCG1/PLCG2/102038983 [PLCG1] is linked to PRKCA/PRKCB/102040754 [PRKCG] via Diacylglycerol
  SRC -> PTK2 (phosphorylation)
  CRKL/CRK -> ABL1/ABL2
  SHC1 group -> GRB2
  GRB2 -> SOS2/SOS1
  SOS2/SOS1 -> HRAS/KRAS/NRAS
  HRAS/KRAS/NRAS -> BRAF/RAF1
  BRAF/RAF1 -> MAP2K1/MAP2K2 (phosphorylation)
  MAP2K1/MAP2K2 -> MAPK1 (phosphorylation)
  GRB2 -> GAB1
  GAB1 -> PIK3CB group (PIK3CB, PIK3CD, PIK3CA, PIK3R1, PIK3R2, PIK3R3)
  PIK3CB group is linked to AKT1/AKT3 via Phosphatidylinositol-3,4,5-trisphosphate
  AKT1/AKT3 -> MTOR (phosphorylation)
  AKT1/AKT3 -| GSK3B; CDKN1B; CDKN1A (phosphorylation)
  MTOR -> RPS6KB1 (phosphorylation)
  EGFR -> PLCG1/PLCG2/102038983 [PLCG1]; CBL/CBLB; STAT5B; CRKL/CRK (phosphorylation)
  EGFR -> SRC; GRB2
  EGFR ..> NCK2
  NCK2 -> PAK1 group (PAK1, PAK2, PAK3, PAK5, PAK6, 102033882 [PAK3])
  PAK1 group ..> MAP2K4/MAP2K7
  MAP2K4/MAP2K7 -> MAPK8/MAPK9/MAPK10 (phosphorylation)
  MAPK8/MAPK9/MAPK10 -> JUN (phosphorylation)
  TGFA -> EGFR
  AREG -> EGFR
  BTC -> EGFR; ERBB4
  ERBB4 -> SHC1 group (phosphorylation)
  ERBB4 -> GRB2; PIK3CB group
  ERBB4 -> STAT5B (phosphorylation)
  HBEGF -> EGFR; ERBB4
  EREG -> EGFR; ERBB4
  NRG1 -> ERBB4
  NRG2 -> ERBB4
  NRG3 -> ERBB4
  NRG4 -> ERBB4
  ERBB4 -> SHC1 group (phosphorylation)
  ERBB4 -> GRB2; PIK3CB group

## Genes
  EGF (102034269): epidermal growth factor [K04357]
  TGFA (102032034): uncharacterized LOC102032034 [K08774]
  AREG (102040687): amphiregulin [K09782]
  EGFR (102045482): epidermal growth factor receptor [K04361; EC 2.7.10.1]
  PLCG1 (102032882): phospholipase C gamma 1 [K01116; EC 3.1.4.11]
  102038983: 1-phosphatidylinositol 4,5-bisphosphate phosphodiesterase gamma-1-like [K01116; EC 3.1.4.11]
  PLCG2 (102039725): phospholipase C gamma 2 [K05859; EC 3.1.4.11]
  CAMK2D (102031855): calcium/calmodulin-dependent protein kinase type II delta chain [K04515; EC 2.7.11.17]
  CAMK2G (102036854): calcium/calmodulin dependent protein kinase II gamma [K04515; EC 2.7.11.17]
  CAMK2A (102040653): calcium/calmodulin dependent protein kinase II alpha [K04515; EC 2.7.11.17]
  CAMK2B (102041076): calcium/calmodulin dependent protein kinase II beta [K04515; EC 2.7.11.17]
  PRKCA (102043485): protein kinase C alpha [K02677; EC 2.7.11.13]
  PRKCB (102041922): protein kinase C beta [K19662; EC 2.7.11.13]
  102040754: protein kinase C gamma type-like [K19663; EC 2.7.11.13]
  CBL (102036440): Cbl proto-oncogene [K04707; EC 2.3.2.27]
  CBLB (102033221): Cbl proto-oncogene B [K22517; EC 2.3.2.27]
  STAT5B (102036670): signal transducer and activator of transcription 5B [K11224]
  SRC (102044186): SRC proto-oncogene, non-receptor tyrosine kinase [K05704; EC 2.7.10.2]
  PTK2 (102043366): protein tyrosine kinase 2 [K05725; EC 2.7.10.2]
  CRKL (102039553): CRK like proto-oncogene, adaptor protein [K04438]
  CRK (102040219): CRK proto-oncogene, adaptor protein [K04438]
  ABL1 (102042232): ABL proto-oncogene 1, non-receptor tyrosine kinase [K06619; EC 2.7.10.2]
  ABL2 (102041022): ABL proto-oncogene 2, non-receptor tyrosine kinase [K08887; EC 2.7.10.2]
  NCK2 (102038661): NCK adaptor protein 2 [K19862]
  PAK1 (102033628): p21 (RAC1) activated kinase 1 [K04409; EC 2.7.11.1]
  PAK2 (102034742): p21 (RAC1) activated kinase 2 [K04410; EC 2.7.11.1]
  102033882: serine/threonine-protein kinase PAK 1-like [K05733; EC 2.7.11.1]
  PAK3 (102042620): p21 (RAC1) activated kinase 3 [K05733; EC 2.7.11.1]
  PAK5 (102045516): p21 (RAC1) activated kinase 5 [K05736; EC 2.7.11.1]
  PAK6 (102033561): p21 (RAC1) activated kinase 6 [K05735; EC 2.7.11.1]
  MAP2K4 (102037348): mitogen-activated protein kinase kinase 4 [K04430; EC 2.7.12.2]
  MAP2K7 (102038813): mitogen-activated protein kinase kinase 7 [K04431; EC 2.7.12.2]
  MAPK8 (102036009): mitogen-activated protein kinase 8 [K04440; EC 2.7.11.24]
  MAPK9 (102043222): mitogen-activated protein kinase 9 [K04440; EC 2.7.11.24]
  MAPK10 (102043776): mitogen-activated protein kinase 10 [K04440; EC 2.7.11.24]
  JUN (102039078): Jun proto-oncogene, AP-1 transcription factor subunit [K04448]
  BTC (102041705): betacellulin [K09783]
  HBEGF (102031792): heparin binding EGF like growth factor [K08523]
  EREG (102038525): epiregulin [K09784]
  NRG1 (102041971): neuregulin 1 [K05455]
  NRG2 (102032122): neuregulin 2 [K05456]
  ERBB4 (102045033): erb-b2 receptor tyrosine kinase 4 [K05085; EC 2.7.10.1]
  SHC1 (102039503): SHC adaptor protein 1 [K06279]
  SHC2 (102034643): SHC adaptor protein 2 [K17447]
  SHC3 (102039603): SHC adaptor protein 3 [K17448]
  SHC4 (102037367): SHC adaptor protein 4 [K17449]
  GRB2 (102038068): growth factor receptor bound protein 2 [K04364]
  SOS2 (102033314): SOS Ras/Rho guanine nucleotide exchange factor 2 [K03099]
  SOS1 (102038427): SOS Ras/Rac guanine nucleotide exchange factor 1 [K03099]
  HRAS (102044012): HRas proto-oncogene, GTPase [K02833]
  KRAS (102035876): KRAS proto-oncogene, GTPase [K07827]
  NRAS (102039955): neuroblastoma RAS viral oncogene homolog [K07828]
  BRAF (102032961): B-Raf proto-oncogene, serine/threonine kinase [K04365; EC 2.7.11.1]
  RAF1 (102034977): Raf-1 proto-oncogene, serine/threonine kinase [K04366; EC 2.7.11.1]
  MAP2K1 (102031727): mitogen-activated protein kinase kinase 1 [K04368; EC 2.7.12.2]
  MAP2K2 (102041148): mitogen-activated protein kinase kinase 2 [K04369; EC 2.7.12.2]
  MAPK1 (102043401): mitogen-activated protein kinase 1 [K04371; EC 2.7.11.24]
  GAB1 (102039834): GRB2 associated binding protein 1 [K09593]
  NRG3 (102039460): neuregulin 3 [K05457]
  NRG4 (102032707): neuregulin 4 [K05458]
  PIK3CB (102040845): phosphatidylinositol-4,5-bisphosphate 3-kinase catalytic subunit beta [K00922; EC 2.7.1.153]
  PIK3CD (102040853): phosphatidylinositol-4,5-bisphosphate 3-kinase catalytic subunit delta [K00922; EC 2.7.1.153]
  PIK3CA (102042284): phosphatidylinositol-4,5-bisphosphate 3-kinase catalytic subunit alpha [K00922; EC 2.7.1.153]
  PIK3R1 (102032353): phosphoinositide-3-kinase regulatory subunit 1 [K02649]
  PIK3R2 (102035891): phosphoinositide-3-kinase regulatory subunit 2 [K02649]
  PIK3R3 (102039817): phosphoinositide-3-kinase regulatory subunit 3 [K02649]
  AKT1 (102036745): AKT serine/threonine kinase 1 [K04456; EC 2.7.11.1]
  AKT3 (102036791): AKT serine/threonine kinase 3 [K04456; EC 2.7.11.1]
  MTOR (102034190): mechanistic target of rapamycin [K07203; EC 2.7.11.1]
  RPS6KB1 (102036821): ribosomal protein S6 kinase B1 [K04688; EC 2.7.11.1]
  GSK3B (102034944): glycogen synthase kinase 3 beta [K03083; EC 2.7.11.26]
  CDKN1B (102045566): cyclin dependent kinase inhibitor 1B [K06624]
  CDKN1A (102041135): cyclin dependent kinase inhibitor 1A [K06625]

Name of this pathway: ErbB signaling pathway - Geospiza fortis (medium ground-finch)
KEGG pathway gfr04012
Class: Environmental Information Processing > Signal transduction
